7-cyano-7-deazaguanine biosynthesis in Andreesenella acetica

Class: Purine metabolism. Proteins placed by automatic annotation (unreviewed entries).

Member: 6-carboxytetrahydropterin synthase (EC 4.1.2.50). Genes: queD (CACET_c29240, A0A0G3WDD3)
  7,8-dihydroneopterin 3'-triphosphate + H2O = 6-carboxy-5,6,7,8-tetrahydropterin + triphosphate + acetaldehyde + 2 H(+) [RHEA:27966]
Member: 7-carboxy-7-deazaguanine synthase (EC 4.3.99.3). Genes: queE (CACET_c29230, A0A0G3WEL0)
  6-carboxy-5,6,7,8-tetrahydropterin + H(+) = 7-carboxy-7-carbaguanine + NH4(+) [RHEA:27974]
Member: 7-cyano-7-deazaguanine synthase (EC 6.3.4.20). Genes: queC (CACET_c29220, A0A0D8ICN0)
  7-carboxy-7-carbaguanine + NH4(+) + 2 ATP = 7-cyano-7-carbaguanine + 2 AMP + 2 diphosphate + 2 H(+) [RHEA:27982]
